A KEGG organism pathway
Organism: Mucilaginibacter gossypii (Prokaryotes > Bacteria > Bacteroidota > Mucilaginibacter)
The steps and any description are KEGG's general ones. This genome's genes are matched to them by orthology.

## Reaction sequence 1
1. beta-D-Glucose 6-phosphate => D-Glucono-1,5-lactone 6-phosphate. beta-D-Glucose 6-phosphate + NADP+ <=> D-Glucono-1,5-lactone 6-phosphate + NADPH + H+ (R02736, EC 1.1.1.363, 1.1.1.49). Catalysed by glucose-6-phosphate 1-dehydrogenase: zwf (DIU38_028465). Alternatively: beta-D-Glucose 6-phosphate + NAD+ <=> D-Glucono-1,5-lactone 6-phosphate + NADH + H+ (R10907, EC 1.1.1.363). Catalysed by glucose-6-phosphate 1-dehydrogenase: zwf.
2. D-Glucono-1,5-lactone 6-phosphate => 6-Phospho-D-gluconate. D-Glucono-1,5-lactone 6-phosphate + H2O <=> 6-Phospho-D-gluconate (R02035, EC 3.1.1.31). Catalysed by 6-phosphogluconolactonase: pgl (DIU38_028460); 6-phosphogluconolactonase: DIU38_027265.
3. 6-Phospho-D-gluconate => D-Ribulose 5-phosphate. 6-Phospho-D-gluconate + NADP+ <=> D-Ribulose 5-phosphate + CO2 + NADPH + H+ (R01528, EC 1.1.1.44). Catalysed by 6-phosphogluconate dehydrogenase: gndA (DIU38_028470). Alternatively: 6-Phospho-D-gluconate + NAD+ <=> D-Ribulose 5-phosphate + CO2 + NADH + H+ (R10221, EC 1.1.1.343). Catalysed by 6-phosphogluconate dehydrogenase: gndA.
4. D-Ribulose 5-phosphate <=> D-Xylulose 5-phosphate (R01529, EC 5.1.3.1). Catalysed by ribulose-phosphate 3-epimerase: DIU38_007415.
5. From the product of step 3: D-Ribulose 5-phosphate <=> D-Ribose 5-phosphate. D-Ribose 5-phosphate <=> D-Ribulose 5-phosphate (R01056, EC 5.3.1.6). Catalysed by ribose 5-phosphate isomerase A: rpiA (DIU38_007620), rpiA (DIU38_028485); ribose 5-phosphate isomerase B: rpiB (DIU38_023425).
6. D-Ribose 5-phosphate + D-Xylulose 5-phosphate <=> Sedoheptulose 7-phosphate + D-Glyceraldehyde 3-phosphate. Sedoheptulose 7-phosphate + D-Glyceraldehyde 3-phosphate <=> D-Ribose 5-phosphate + D-Xylulose 5-phosphate (R01641, EC 2.2.1.1). Catalysed by transketolase: DIU38_006670, DIU38_006675, DIU38_018720, DIU38_018725, tkt (DIU38_028490).
7. Sedoheptulose 7-phosphate + D-Glyceraldehyde 3-phosphate <=> D-Erythrose 4-phosphate + D-Fructose 6-phosphate (R08575, EC 2.2.1.2). Catalysed by transaldolase: tal (DIU38_028480), fsa (DIU38_032725).
8. D-Erythrose 4-phosphate + D-Xylulose 5-phosphate <=> D-Fructose 6-phosphate + D-Glyceraldehyde 3-phosphate. D-Fructose 6-phosphate + D-Glyceraldehyde 3-phosphate <=> D-Erythrose 4-phosphate + D-Xylulose 5-phosphate (R01067, EC 2.2.1.1). Catalysed by transketolase: DIU38_006670, DIU38_006675, DIU38_018720, DIU38_018725, tkt.
9. D-Fructose 6-phosphate <=> alpha-D-Glucose 6-phosphate. alpha-D-Glucose 6-phosphate <=> D-Fructose 6-phosphate (R13199, EC 5.3.1.9). Catalysed by glucose-6-phosphate isomerase: DIU38_030730.
10. alpha-D-Glucose 6-phosphate <=> beta-D-Glucose 6-phosphate (R02739, EC 5.3.1.9). Catalysed by glucose-6-phosphate isomerase: DIU38_030730.

## Reaction sequence 2
1. D-Ribulose 5-phosphate + Formaldehyde <=> D-arabino-Hex-3-ulose 6-phosphate (R05338, EC 4.1.2.43). Catalysed by 3-hexulose-6-phosphate synthase: DIU38_016630.
2. D-arabino-Hex-3-ulose 6-phosphate <=> D-Fructose 6-phosphate (R05339, EC 5.3.1.27). Catalysed by 6-phospho-3-hexuloisomerase: hxlB (DIU38_016635).
3. D-Fructose 6-phosphate => D-Fructose 1,6-bisphosphate. ATP + D-Fructose 6-phosphate <=> ADP + D-Fructose 1,6-bisphosphate (R00756, EC 2.7.1.11). Catalysed by 6-phosphofructokinase 1: pfkA (DIU38_002195), pfkA (DIU38_028690).
4. D-Fructose 1,6-bisphosphate <=> D-Glyceraldehyde 3-phosphate. D-Fructose 1,6-bisphosphate <=> Glycerone phosphate + D-Glyceraldehyde 3-phosphate (R01068, EC 4.1.2.13). Catalysed by fructose-bisphosphate aldolase, class I: DIU38_013700; fructose-bisphosphate aldolase, class II: fbaA (DIU38_006960).

## Further reactions
2-Dehydro-3-deoxy-6-phospho-D-gluconate <=> D-Glyceraldehyde 3-phosphate + Pyruvate (R05605, EC 4.1.2.14). Catalysed by 2-dehydro-3-deoxyphosphogluconate aldolase / (4S)-4-hydroxy-2-oxoglutarate aldolase: DIU38_010175.
D-Ribose 5-phosphate <=> 5-Phospho-alpha-D-ribose 1-diphosphate. ATP + D-Ribose 5-phosphate <=> AMP + 5-Phospho-alpha-D-ribose 1-diphosphate (R01049, EC 2.7.6.1). Catalysed by ribose-phosphate pyrophosphokinase: DIU38_004435, DIU38_032245.
2-Dehydro-3-deoxy-D-gluconate => 2-Dehydro-3-deoxy-6-phospho-D-gluconate. ATP + 2-Dehydro-3-deoxy-D-gluconate <=> ADP + 2-Dehydro-3-deoxy-6-phospho-D-gluconate (R01541, EC 2.7.1.45). Catalysed by 2-dehydro-3-deoxygluconokinase: DIU38_010170.
D-Glyceraldehyde 3-phosphate => 3-Phospho-D-glycerate. D-Glyceraldehyde 3-phosphate + NADP+ + H2O <=> 3-Phospho-D-glycerate + NADPH + H+ (R01058, EC 1.2.1.9). Catalysed by glyceraldehyde-3-phosphate dehydrogenase (NADP+): DIU38_029995.
D-Fructose 1,6-bisphosphate => D-Fructose 6-phosphate. D-Fructose 1,6-bisphosphate + H2O <=> D-Fructose 6-phosphate + Orthophosphate (R00762, EC 3.1.3.11). Catalysed by fructose-1,6-bisphosphatase I: DIU38_001815, DIU38_006600, DIU38_017885.
alpha-D-Glucose 6-phosphate <=> beta-D-Fructose 6-phosphate (R02740, EC 5.3.1.9). Catalysed by glucose-6-phosphate isomerase: DIU38_030730.
D-Gluconic acid => 6-Phospho-D-gluconate. ATP + D-Gluconic acid <=> ADP + 6-Phospho-D-gluconate (R01737, EC 2.7.1.12). Catalysed by gluconokinase: DIU38_001200.
D-Glucono-1,5-lactone => D-Gluconic acid. D-Glucono-1,5-lactone + H2O <=> D-Gluconic acid (R01519, EC 3.1.1.17). Catalysed by gluconolactonase: DIU38_007540.
alpha-D-Ribose 1-phosphate <=> D-Ribose 5-phosphate (R01057, EC 5.4.2.2). Catalysed by phosphoglucomutase: DIU38_011030.
D-Glucose => D-Glucono-1,5-lactone. D-Glucose + Ubiquinone <=> D-Glucono-1,5-lactone + Ubiquinol (R06620, EC 1.1.5.2). Catalysed by quinoprotein glucose dehydrogenase: DIU38_012910.
D-Ribose 1,5-bisphosphate => 5-Phospho-alpha-D-ribose 1-diphosphate. D-Ribose 1,5-bisphosphate + ATP <=> 5-Phospho-alpha-D-ribose 1-diphosphate + ADP (R06836, EC 2.7.4.23). Catalysed by ribose 1,5-bisphosphokinase: phnN (DIU38_003610).

This pathway is Pentose phosphate pathway - Mucilaginibacter gossypii.
KEGG pathway mgos00030
Class: Metabolism > Carbohydrate metabolism

The pentose phosphate pathway is a process of glucose turnover that produces NADPH as reducing equivalents and pentoses as essential parts of nucleotides. There are two different phases in the pathway. One is irreversible oxidative phase in which glucose-6P is converted to ribulose-5P by oxidative decarboxylation, and NADPH is generated. The other is reversible non-oxidative phase in which phosphorylated sugars are interconverted to generate xylulose-5P, ribulose-5P, and ribose-5P. Phosphoribosyl pyrophosphate (PRPP) formed from ribose-5P is an activated compound used in the biosynthesis of histidine and purine/pyrimidine nucleotides. This pathway map also shows the Entner-Doudoroff pathway where 6-P-gluconate is dehydrated and then cleaved into pyruvate and glyceraldehyde-3P.

## Modules complete in this genome
Formaldehyde assimilation, ribulose monophosphate pathway (M00345)
Pentose phosphate pathway (Pentose phosphate cycle) (M00004)
PRPP biosynthesis, ribose-5P => PRPP (M00005)
Pentose phosphate pathway, oxidative phase, glucose-6P => ribulose-5P (M00006)
Pentose phosphate pathway, non-oxidative phase, fructose-6P => ribose-5P (M00007)
Galacturonate degradation, bacteria, galacturonate => pyruvate + glyceraldehyde-3P (M00631)
Pentose phosphate pathway, archaea, fructose-6P => ribose-5P (M00580)
